Cell cycle organisation > cytokinesis > preprophase microtubule organization > TON1-TRM-PP2A (TTP) preprophase band formation complex > PP2A-phosphatase regulatory component TON2/FASS
Lolium perenne, MapMan bin assignment (PLAZA 5.0)

Identifier: 13.4.1.2.5
Parent bin: Cell cycle organisation > cytokinesis > preprophase microtubule organization > TON1-TRM-PP2A (TTP) preprophase band formation complex

Genes assigned to this bin (1):
- V3.Lp_chr1_0G3642
